Selenocysteinyl-tRNA(Sec) biosynthesis in Vreelandella songnenensis

Class: Aminoacyl-tRNA biosynthesis. Proteins placed by automatic annotation (unreviewed entries).

Sub-pathway: L-seryl-tRNA(Sec) from L-serine and tRNA(Sec)
Step 1 of 1: serine--tRNA ligase (EC 6.1.1.11). Genes: serS (B0H98_11358, A0A2T0UR65)
  tRNA(Ser) + L-serine + ATP = L-seryl-tRNA(Ser) + AMP + diphosphate + H(+) [RHEA:12292]
  tRNA(Sec) + L-serine + ATP = L-seryl-tRNA(Sec) + AMP + diphosphate + H(+) [RHEA:42580]
